Folate metabolism in Brachybacterium paraconglomeratum LC44
Subsystem of AGORA2 Brachybacterium paraconglomeratum LC44, a genome-scale metabolic model of Brachybacterium paraconglomeratum LC44, version 2.01. It holds 27 reactions and 33 genes.

1. 4-amino-4-deoxychorismate synthase, EC 2.6.1.85
   chorismate + L-glutamine => 4-amino-4-deoxychorismate + L-glutamate  (cytosol)
   Genes: 1064537.3.3004_22.peg or 1064537.3.331_21.peg

2. 4-aminobenzoate synthase, EC 4.1.3.38
   4-amino-4-deoxychorismate => 4-Aminobenzoate + H+ + Pyruvate  (cytosol)
   Genes: 1064537.3.1657.peg or 1064537.3.3004_22.peg

3. dihydropteroate synthase, EC 2.5.1.15
   2-Amino-4-hydroxy-6-hydroxymethyl-7,8-dihydropteridine + 4-Aminobenzoate => Dihydropteroate + H2O  (cytosol)
   Genes: g.23654.CDS.1967

4. dihydrofolate synthase, EC 6.3.2.12
   ATP + Dihydropteroate + L-glutamate => ADP + 7,8-Dihydrofolate + H+ + phosphate  (cytosol)
   Genes: 1064537.3.2249_11_19.peg

5. dihydrofolate reductase, EC 1.5.1.3
   7,8-Dihydrofolate + NADP+ <=> Folate + NADPH  (cytosol)
   Genes: g.23654.CDS.2108 or g.23654.CDS.844 or g.23654.CDS.555 or g.23654.CDS.1359 or g.23654.CDS.325 or g.23654.CDS.740

6. Dihydrofolate Reductase, EC 1.5.1.3
   7,8-Dihydrofolate + H+ + NADPH <=> NADP+ + 5,6,7,8-Tetrahydrofolate  (cytosol)
   Genes: 1064537.3.149_12.peg or 1064537.3.1704_12.peg or 1064537.3.211_12.peg or 1064537.3.2858_12.peg or 1064537.3.797_12.peg or 1064537.3.798_12.peg

7. Folylpolyglutamate Synthetase, EC 6.3.2.17
   ATP + 4 L-glutamate + 5,6,7,8-Tetrahydrofolate => pentaglutamyl folate (THF) + ADP + 3 H2O + H+ + phosphate  (cytosol)
   Genes: 1064537.3.peg.2249

8. TetrahydrofolateL-glutamate gamma-ligase (ADP-forming), EC 6.3.2.17
   ATP + L-glutamate + 5,6,7,8-Tetrahydrofolate => ADP + H+ + phosphate + Tetrahydrofolyl-[Glu](2)  (cytosol)
   Genes: 1064537.3.2249_11_19.peg

9. Formate-Tetrahydrofolate Ligase, EC 6.3.2.17
   ATP + Formate + 5,6,7,8-Tetrahydrofolate => 10-Formyltetrahydrofolate + ADP + phosphate  (cytosol)
   Genes: g.23654.CDS.1801

10. Folylpolyglutamate Synthetase (10Fthf), EC 6.3.2.17
   10-Formyltetrahydrofolate + ATP + 4 L-glutamate => 10-formyltetrahydrofolate-[Glu](5) + ADP + 3 H2O + H+ + phosphate  (cytosol)
   Genes: g.23654.CDS.2278 and g.23654.CDS.2278

11. formyltetrahydrofolate deformylase, EC 3.5.1.10
   10-Formyltetrahydrofolate + H2O => Formate + H+ + 5,6,7,8-Tetrahydrofolate  (cytosol)
   Genes: g.23654.CDS.2214

12. Glutamate formiminotransferase (EC 2.1.2.5) @ Glutamate formyltransferase
   5-Formiminotetrahydrofolate + L-glutamate <=> N-Formimidoyl-L-glutamate + H+ + 5,6,7,8-Tetrahydrofolate  (cytosol)
   Genes: g.23654.CDS.2052

13. Glycine Cleavage System, EC 2.1.2.10
   Glycine + NAD+ + 5,6,7,8-Tetrahydrofolate => CO2 + 5,10-Methylenetetrahydrofolate + NADH + Ammonium  (cytosol)
   Genes: g.23654.CDS.1799 or g.23654.CDS.1840

14. methylenetetrahydrofolate reductase NADPH2, EC 1.5.1.20
   5-Methyltetrahydrofolate + NADP+ <=> 2 H+ + 5,10-Methylenetetrahydrofolate + NADPH  (cytosol)
   Genes: g.23654.CDS.838

15. Methylenetetrahydrofolate Dehydrogenase (NADP), EC 1.5.1.5
   5,10-Methylenetetrahydrofolate + NADP+ <=> 5,10-Methenyltetrahydrofolate + NADPH  (cytosol)
   Genes: g.23654.CDS.206 and g.23654.CDS.206

16. aminomethyltransferase
   5-formyltetrahydrofolate(2-) + H+ <=> H2O + 5,10-Methenyltetrahydrofolate  (cytosol)
   Genes: g.23654.CDS.1799 or g.23654.CDS.1840

17. Methenyltetrahydrofolate Cyclohydrolase, EC 3.5.4.9
   H2O + 5,10-Methenyltetrahydrofolate <=> 10-Formyltetrahydrofolate + H+  (cytosol)
   Genes: g.23654.CDS.1801 or (g.23654.CDS.206 and g.23654.CDS.206)

18. dihydropteroate synthase, EC 2.5.1.15
   4-Aminobenzoate + 6-hydroxymethyl-dihydropterin pyrophosphate => Dihydropteroate + Diphosphate  (cytosol)
   Genes: 1064537.3.peg.1952

19. dihydropteroate synthase, EC 2.5.1.15
   2-Amino-4-hydroxy-6-hydroxymethyl-7,8-dihydropteridine diphosphate + 4-Aminobenzoate => Dihydropteroate + Diphosphate  (cytosol)
   Genes: 1064537.3.1952.peg

20. Meso-diaminopimelate D-dehydrogenase, EC 1.4.1.16
   meso-2,6-Diaminoheptanedioate + H2O + NADP+ <=> H+ + L-2-Amino-6-oxopimelate + NADPH + Ammonium  (cytosol)
   Genes: 1064537.3.1609.peg or 1064537.3.499.peg

21. dihydroneopterin aldolase, EC 4.1.2.25
   Dihydroneopterin => 6-hydroxymethyl dihydropterin + glycolaldehyde  (cytosol)

22. 6-hydroxymethyl-dihydropterin pyrophosphokinase, EC 2.7.6.3
   6-hydroxymethyl dihydropterin + ATP => 6-hydroxymethyl-dihydropterin pyrophosphate + AMP + H+  (cytosol)
   Genes: 1064537.3.peg.1953

23. 2-amino-4-hydroxy-6-hydroxymethyldihydropteridine diphosphokinase, EC 2.7.6.3
   2-Amino-4-hydroxy-6-hydroxymethyl-7,8-dihydropteridine + ATP => 2-Amino-4-hydroxy-6-hydroxymethyl-7,8-dihydropteridine diphosphate + AMP + H+  (cytosol)
   Genes: 1064537.3.1953.peg

24. GTP 7, 8-8, 9-Dihydrolase, EC 3.5.4.16
   GTP + H2O => Formamidopyrimidine nucleoside triphosphate  (cytosol)
   Genes: g.23654.CDS.2004

25. Formamidopyrimidine Nucleoside Triphosphate 7, 8-8, 9-Dihydrolase, EC 3.5.4.16
   Formamidopyrimidine nucleoside triphosphate + H2O => 2,5-Diaminopyrimidine nucleoside triphosphate + Formate + H+  (cytosol)
   Genes: g.23654.CDS.2004

26. GTP 7, 8-8, 9-Dihydrolase, EC 3.5.4.16
   2,5-Diaminopyrimidine nucleoside triphosphate => 2,5-Diamino-6-(5-triphosphoryl-3,4-trihydroxy-2-oxopentyl)- amino-4-oxopyrimidine  (cytosol)
   Genes: g.23654.CDS.2004

27. 2-Amino-4-Hydroxy-6- (Erythro-1, 2, 3-Trihydroxypropyl) Dihydropteridine Triphosphate 7, 8-8, 9-Dihydrolase, EC 3.5.4.16
   7,8-dihydroneopterin 3-triphosphate(4-) + H2O => 2,5-Diamino-6-(5-triphosphoryl-3,4-trihydroxy-2-oxopentyl)- amino-4-oxopyrimidine  (cytosol)
   Genes: g.23654.CDS.2004

Genes: 1064537.3.1657.peg, 1064537.3.3004_22.peg, 1064537.3.331_21.peg, 1064537.3.1609.peg, 1064537.3.499.peg, g.23654.CDS.2108, g.23654.CDS.844, g.23654.CDS.555, g.23654.CDS.1359, g.23654.CDS.325, g.23654.CDS.740, 1064537.3.149_12.peg, 1064537.3.1704_12.peg, 1064537.3.211_12.peg, 1064537.3.2858_12.peg, 1064537.3.797_12.peg, 1064537.3.798_12.peg, 1064537.3.2249_11_19.peg, g.23654.CDS.1967, 1064537.3.peg.1952, 1064537.3.1952.peg, g.23654.CDS.1799, g.23654.CDS.1840, 1064537.3.peg.2249, g.23654.CDS.2278, g.23654.CDS.2214, g.23654.CDS.1801, g.23654.CDS.2052, 1064537.3.1953.peg, 1064537.3.peg.1953, g.23654.CDS.838, g.23654.CDS.206, g.23654.CDS.2004